Pathway: Various types of N-glycan biosynthesis - Cryptococcus gattii
KEGG pathway cgi00513
Organism: Cryptococcus gattii (Eukaryotes > Fungi > Basidiomycetes > Tremellomycetes)
The steps and any description are KEGG's general ones. This genome's genes are matched to them by orthology.
Class: Metabolism > Glycan biosynthesis and metabolism

## N-glycan biosynthesis, high-mannose type (module M00074, partly present)
1) (Glc)2 (GlcNAc)2 (Man)9 (Asn)1 => (Glc)1 (GlcNAc)2 (Man)9 (Asn)1. H2O + G00171 <=> D-Glucose + G00010 (R05980, EC 3.2.1.207). Catalysed by mannosyl-oligosaccharide alpha-1,3-glucosidase: CGB_A0630C.
2) (Glc)1 (GlcNAc)2 (Man)9 (Asn)1 => (GlcNAc)2 (Man)9 (Asn)1. H2O + G00010 <=> D-Glucose + G00011 (R05981, EC 3.2.1.207). Catalysed by mannosyl-oligosaccharide alpha-1,3-glucosidase: CGB_A0630C.
3) (GlcNAc)2 (Man)9 (Asn)1 => (GlcNAc)2 (Man)8 (Asn)1. H2O + G00011 <=> D-Mannose + G10694 (R06722, EC 3.2.1.209). Catalysed by endoplasmic reticulum Man9GlcNAc2 1,2-alpha-mannosidase: CGB_E6120W.
4) (GlcNAc)2 (Man)8 (Asn)1 => (GlcNAc)2 (Man)5 (Asn)1. G10694 + 3 H2O <=> G00012 + 3 D-Mannose (R12479, EC 3.2.1.113). Catalysed by mannosyl-oligosaccharide alpha-1,2-mannosidase: CGB_G2060C.
5) (GlcNAc)2 (Man)5 (Asn)1 => (GlcNAc)2 (Man)9 (Asn)1. GDP-D-mannose + G10694 <=> GDP + G01813 (R08599, EC 2.4.1.232). Catalysed by alpha 1,6-mannosyltransferase: CGB_F4610W, CGB_A8320C, CGB_D6060C.

## Further reactions
- (Glc)3 (GlcNAc)2 (Man)9 (PP-Dol)1 + Protein asparagine => Dolichyl diphosphate + (Glc)3 (GlcNAc)2 (Man)9 (Asn)1. Protein asparagine + G00008 <=> Dolichyl diphosphate + G00009 (R05976, EC 2.4.99.18). Catalysed by dolichyl-diphosphooligosaccharide---protein glycosyltransferase: CGB_H2600C; dolichyl-diphosphooligosaccharide---protein glycosyltransferase subunit 1 (ribophorin I): CGB_D8100W; dolichyl-diphosphooligosaccharide---protein glycosyltransferase subunit 2 (ribophorin II): CGB_C7030W; dolichyl-diphosphooligosaccharide---protein glycosyltransferase subunit DAD1/OST2: CGB_A4670C; dolichyl-diphosphooligosaccharide---protein glycosyltransferase subunit 3/6: CGB_A0190C; dolichyl-diphosphooligosaccharide---protein glycosyltransferase subunit DDOST/WBP1: CGB_I2390W.
- UDP-N-acetyl-D-glucosamine + N-Acetyl-D-glucosaminyldiphosphodolichol <=> UDP + N,N'-Chitobiosyldiphosphodolichol (R05970, EC 2.4.1.141). Catalysed by beta-1,4-N-acetylglucosaminyltransferase: CGB_A0330C; beta-1,4-N-acetylglucosaminyltransferase: CGB_B5660C.
- GDP-D-mannose + N,N'-Chitobiosyldiphosphodolichol <=> GDP + G00003 (R05972, EC 2.4.1.142). Catalysed by beta-1,4-mannosyltransferase: CGB_A7480W.
- GDP-D-mannose + G00003 <=> GDP + G00004 (R05973, EC 2.4.1.132). Catalysed by alpha-1,3/alpha-1,6-mannosyltransferase: CGB_J1620C.
- G00005 + GDP-D-mannose <=> G10526 + GDP (R06127, EC 2.4.1.131). Catalysed by alpha-1,2-mannosyltransferase: alpha-1 (CGB_D9580C).
- G10526 + GDP-D-mannose <=> G00006 + GDP (R06128, EC 2.4.1.131). Catalysed by alpha-1,2-mannosyltransferase: alpha-1.
- GDP-D-mannose + G00004 <=> GDP + G00005 (R06238, EC 2.4.1.257). Catalysed by alpha-1,3/alpha-1,6-mannosyltransferase: CGB_J1620C.
- Dolichyl phosphate D-mannose + G00006 <=> Dolichyl phosphate + G10595 (R06258, EC 2.4.1.258). Catalysed by alpha-1,3-mannosyltransferase: CGB_D2280C.
- Dolichyl phosphate D-mannose + G10596 <=> Dolichyl phosphate + G10597 (R06260, EC 2.4.1.260). Catalysed by alpha-1,6-mannosyltransferase: CGB_C5280C.
- Dolichyl phosphate D-mannose + G10597 <=> Dolichyl phosphate + G00007 (R06261, EC 2.4.1.261). Catalysed by alpha-1,2-mannosyltransferase: CGB_F5370W.

## Interactions and regulation (reference wiring, genes placed by orthology)
- Key: -> activation, -| inhibition, => induced expression, =| repressed expression, --- binding, -+- dissociation, ..> indirect effect, -/- lost interaction, ... state change.
- CGB_E6120W [MAN1B] is linked to CGB_G2060C [MAN1A_C] (relation type not given)

## Other genes on the map
- CGB_J2430W: hypothetical protein [K05535; EC 2.4.1.-]
- CGB_B9530C: hypothetical protein [K05535; EC 2.4.1.-]
- CGB_F1600C: beta-hexosaminidase precursor [K12373; EC 3.2.1.52]

## Modules complete in this genome
- N-glycosylation by oligosaccharyltransferase (M00072)
